Glycerol degradation via glycerol kinase pathway in Anaerostipes caccae L1-92

Class: Polyol metabolism. Proteins placed by automatic annotation (unreviewed entries).

Sub-pathway: sn-glycerol 3-phosphate from glycerol
Step 1 of 1: glycerol kinase (EC 2.7.1.30). Genes: glpK (ANACAC_01943, B0MEE8)
  glycerol + ATP = sn-glycerol 3-phosphate + ADP + H(+) [RHEA:21644]
